(S)-3-hydroxy-3-methylglutaryl-CoA degradation in Sphaeramia orbicularis

Class: Metabolic intermediate metabolism. Proteins placed by automatic annotation (unreviewed entries).

Sub-pathway: acetoacetate from (S)-3-hydroxy-3-methylglutaryl-CoA
Step 1 of 1: hydroxymethylglutaryl-CoA lyase (EC 4.1.3.4). Genes: hmgcll1 (A0A673B2D9), hmgcl (A0A673BYN2)
  (3S)-3-hydroxy-3-methylglutaryl-CoA = acetoacetate + acetyl-CoA [RHEA:24404]
